Glycine cleavage in Sinomonas atrocyanea KCTC 3377

Genome GCF_001577305.1 (Actinomycetota); 5 of 5 orthologous groups present.

- GcvP1, Glycine cleavage system protein P (pyridoxal-binding), N-terminal domain (COG0403; EC 1.4.4.2): SA2016_RS05230 (WP_066496162.1, 963 aa)
  N(6)-[(R)-lipoyl]-L-lysyl-[glycine-cleavage complex H protein] + glycine + H(+) = N(6)-[(R)-S(8)-aminomethyldihydrolipoyl]-L-lysyl-[glycine-cleavage complex H protein] + CO2
- GcvP2, Glycine cleavage system protein P (pyridoxal-binding), C-terminal domain (COG1003; EC 1.4.4.2): SA2016_RS05230 (WP_066496162.1, 963 aa)
  N(6)-[(R)-lipoyl]-L-lysyl-[glycine-cleavage complex H protein] + glycine + H(+) = N(6)-[(R)-S(8)-aminomethyldihydrolipoyl]-L-lysyl-[glycine-cleavage complex H protein] + CO2
- GcvT, Glycine cleavage system protein T (aminomethyltransferase) (COG0404; EC 2.1.2.10): SA2016_RS00940 (WP_066494403.1, 830 aa), SA2016_RS05235 (WP_066496164.1, 388 aa), SA2016_RS05590 (WP_066496366.1, 989 aa), SA2016_RS06465 (WP_066496754.1, 471 aa), SA2016_RS06470 (WP_066496756.1, 473 aa), SA2016_RS06500 (WP_066496763.1, 470 aa), SA2016_RS17070 (WP_066500417.1, 839 aa)
  N(6)-[(R)-S(8)-aminomethyldihydrolipoyl]-L-lysyl-[protein] + (6S)-5,6,7,8-tetrahydrofolate = N(6)-[(R)-dihydrolipoyl]-L-lysyl-[protein] + (6R)-5,10-methylene-5,6,7,8-tetrahydrofolate + NH4(+)
- GcvH, Glycine cleavage system protein H (lipoate-binding) (COG0509): SA2016_RS05240 (WP_066496166.1, 126 aa), SA2016_RS08805 (WP_066497387.1, 128 aa)
- Lpd, Dihydrolipoyl dehydrogenase (COG1249; EC 1.8.1.4): SA2016_RS03130 (WP_066495161.1, 471 aa), SA2016_RS07480 (WP_066497036.1, 474 aa), SA2016_RS09115 (WP_066497472.1, 460 aa)
  N(6)-[(R)-dihydrolipoyl]-L-lysyl-[protein] + NAD(+) = N(6)-[(R)-lipoyl]-L-lysyl-[protein] + NADH + H(+)
